Inorganic Ion Transport and Metabolism in Pseudaminobacter salicylatoxidans KCT001
Subsystem of EMBL GEMs Pseudaminobacter salicylatoxidans KCT001, a genome-scale metabolic model of Pseudaminobacter salicylatoxidans KCT001. It holds 31 reactions and 23 genes.
The model file names no subsystems; reactions are grouped by the subsystem or pathway that their identifiers have in BiGG, VMH, KEGG or MetaCyc, so a group may be only a fragment of its pathway.

- Calcium [cytosol] + Sodium [periplasm] ⇌ Sodium [cytosol] + Calcium [periplasm]. Calcium / sodium antiporter (1:1), no gene assigned.
- H+ [cytosol] + 2 Chloride [periplasm] → 2 Chloride [cytosol] + H+ [periplasm]. Chloride transport out via proton antiport (2:1) (periplasm), no gene assigned.
- 4 Cu+ + 4 H+ + O2 → 4 Cu2+ + 2 H2O in the periplasm. Cuprous Oxidase (Cu+1) (EC 1.16.3), encoded by WP_019170104.1.
- Cu2+ [periplasm] → Cu2+ [cytosol]. Copper transport in via permease (no H+), no gene assigned.
- ATP [cytosol] + Cu2+ [cytosol] + H2O [cytosol] → ADP [cytosol] + H+ [cytosol] + Phosphate [cytosol] + Cu2+ [periplasm]. Copper (Cu+2) ABC transporter (periplasm) (EC 3.6.3.4), encoded by WP_026060716.1.
- ATP [cytosol] + H2O [cytosol] + Fe-enterobactin [periplasm] → ADP [cytosol] + Fe-enterobactin [cytosol] + H+ [cytosol] + Phosphate [cytosol]. Fe-enterobactin transport via ABC system (periplasm) (EC 3.6.3.34), no gene assigned.
- 2 Fe-enterobactin + Reduced FMN → 2 Enterochelin + 2 Fe2+ + FMN + 2 H+ in the cytosol. Fe-enterobactin reduction (Fe(III)-unloading), no gene assigned.
- Fe2+ [cytosol] + H+ [periplasm] → H+ [cytosol] + Fe2+ [periplasm]. Iron (Fe+2) transport out via proton antiport (periplasm), encoded by WP_019174005.1.
- ATP [cytosol] + H2O [cytosol] + Fe2+ [periplasm] → ADP [cytosol] + Fe2+ [cytosol] + H+ [cytosol] + Phosphate [cytosol]. Iron (II) transport via ABC system (periplasm), encoded by WP_019171394.1 or WP_086002561.1.
- 4 Fe2+ + 4 H+ + O2 → 4 Fe3+ + 2 H2O in the periplasm. Ferroxidase (EC 1.16.3.1), encoded by WP_019170104.1.
- Enterochelin [periplasm] + H+ [periplasm] → H+ [cytosol] + Enterochelin [extracellular space]. Enterochelin transport (secretion periplasm), encoded by WP_019170486.1.
- Magnesium [periplasm] → Magnesium [cytosol]. Magnesium (+2) transport in via diffusion, encoded by WP_019171257.1.
- Mn2+ [cytosol] + H+ [periplasm] → H+ [cytosol] + Mn2+ [periplasm]. Manganese (Mn+2) transport out via proton antiport (periplasm), encoded by WP_019170517.1 or WP_019174005.1.
- ATP [cytosol] + H2O [cytosol] + Molybdate [periplasm] → ADP [cytosol] + H+ [cytosol] + Molybdate [cytosol] + Phosphate [cytosol]. Molybdate transport via ABC system (periplasm) (EC 3.6.3.29), encoded by (WP_019173003.1 and WP_019173004.1 and WP_019173005.1) or (WP_019171434.1 and WP_019171435.1 and WP_019171436.1 and WP_019171437.1).
- Sodium [cytosol] + H+ [periplasm] → H+ [cytosol] + Sodium [periplasm]. Sodium transport out via proton antiport (cytoplasm to periplasm), encoded by WP_019172838.1 or WP_019172864.1.
- Ammonium [periplasm] ⇌ Ammonium [cytosol]. Ammonia reversible transport (periplasm), encoded by WP_019170788.1 (can also be spontaneous).
- O2 [periplasm] ⇌ O2 [cytosol]. O2 transport via diffusion (periplasm), spontaneous (no gene).
- H+ [periplasm] + Phosphate [periplasm] ⇌ H+ [cytosol] + Phosphate [cytosol]. Phosphate reversible transport via symport (periplasm), encoded by WP_019171534.1.
- H+ [periplasm] + Sulfate [periplasm] → H+ [cytosol] + Sulfate [cytosol]. Sulfate transport in via proton symport (periplasm to cytoplasm), encoded by WP_019171174.1.
- ATP [cytosol] + H2O [cytosol] + Sulfate [periplasm] → ADP [cytosol] + H+ [cytosol] + Phosphate [cytosol] + Sulfate [cytosol]. Sulfate transport via ABC system (periplasm) (EC 3.6.3.25), encoded by (WP_019173003.1 and WP_019173004.1 and WP_019173005.1) or (WP_019171434.1 and WP_019171435.1 and WP_019171436.1 and WP_019171437.1).
- ATP [cytosol] + H2O [cytosol] + Thiosulfate [periplasm] → ADP [cytosol] + H+ [cytosol] + Phosphate [cytosol] + Thiosulfate [cytosol]. Thiosulfate transport via ABC system (periplasm) (EC 3.6.3.25), encoded by WP_019171434.1 and WP_019171435.1 and WP_019171436.1 and WP_019171437.1.
- Cadmium [cytosol] + H+ [periplasm] → H+ [cytosol] + Cadmium [periplasm]. Cadmium (Cd+2) transport out via proton antiport (periplasm), encoded by WP_019170517.1 or WP_019174005.1.
- Cadmium [periplasm] → Cadmium [cytosol]. Cadmium (+2) transport in via permease (no H+), no gene assigned.
- Co2+ [cytosol] + H+ [periplasm] → H+ [cytosol] + Co2+ [periplasm]. Cobalt (Co+2) transport out via proton antiport (periplasm), encoded by WP_019170517.1 or WP_019174005.1.
- Co2+ [periplasm] → Co2+ [cytosol]. Cobalt transport in via permease (no H+), encoded by WP_019171257.1.
- H+ [periplasm] + Potassium [periplasm] → H+ [cytosol] + Potassium [cytosol]. Potassium transport in via proton symport (periplasm), encoded by WP_019173462.1 or WP_026060252.1.
- Potassium [cytosol] + H+ [periplasm] → H+ [cytosol] + Potassium [periplasm]. Potassium transport out via proton antiport (periplasm), encoded by WP_019172838.1 or WP_026060591.1.
- Nickel [cytosol] + H+ [periplasm] → H+ [cytosol] + Nickel [periplasm]. Nickle (Ni+2) transport out via proton antiport (periplasm), encoded by WP_019170517.1 or WP_019174005.1.
- Nickel [periplasm] → Nickel [cytosol]. Nickel (+2) transport in via permease (no H+), encoded by WP_019171257.1.
- Zinc [cytosol] + H+ [periplasm] → H+ [cytosol] + Zinc [periplasm]. Zinc (Zn+2) transport out via proton antiport (periplasm), encoded by WP_019170517.1 or WP_019174005.1.
- Zinc [periplasm] → Zinc [cytosol]. Zinc transport in via permease (no H+), no gene assigned.

Genes: WP_019170517.1, WP_019174005.1, WP_019171257.1, WP_019170104.1, WP_026060716.1, WP_019171394.1, WP_086002561.1, WP_019170486.1, WP_019173462.1, WP_026060252.1, WP_019172838.1, WP_026060591.1, WP_019173003.1, WP_019173004.1, WP_019173005.1, WP_019171434.1, WP_019171435.1, WP_019171436.1, WP_019171437.1, WP_019172864.1, WP_019170788.1, WP_019171534.1, WP_019171174.1